Beta-ketoadipate pathway in Actinomycetospora cinnamomea

Class: Aromatic compound metabolism. Proteins placed by automatic annotation (unreviewed entries).

Sub-pathway: 5-oxo-4,5-dihydro-2-furylacetate from catechol
Step 3 of 3: muconolactone Delta-isomerase (EC 5.3.3.4). Genes: C8D89_11190 (A0A2U1F6C1)
  (S)-muconolactone = (4,5-dihydro-5-oxofuran-2-yl)-acetate [RHEA:12348]
